A KEGG organism pathway
Organism: Kwoniella europaea (Eukaryotes > Fungi > Basidiomycetes > Tremellomycetes)
Projected from a reference pathway through KEGG orthologs, so not all of it need apply to this organism.

[Genes]
- V865_000820 (91099624): (RefSeq) uncharacterized protein [K03033]
- V865_001110 (91099914): (RefSeq) uncharacterized protein [K06693]
- V865_002970 (91101774): (RefSeq) uncharacterized protein [K03035]
- V865_006081 (91104882): (RefSeq) uncharacterized protein [K03036]
- V865_007107 (91105908): (RefSeq) uncharacterized protein [K03037]
- V865_001475 (91100279): (RefSeq) uncharacterized protein [K03038]
- V865_008051 (91106852): (RefSeq) uncharacterized protein [K03039]
- V865_001001 (91099805): (RefSeq) uncharacterized protein [K03030]
- V865_008351 (91107152): (RefSeq) uncharacterized protein [K03031]
- V865_003319 (91102123): (RefSeq) uncharacterized protein [K10881]
- V865_004421 (91103222): (RefSeq) uncharacterized protein [K03029]
- V865_005825 (91104626): (RefSeq) uncharacterized protein [K03028]
- V865_005278 (91104079): (RefSeq) uncharacterized protein [K03032]
- V865_002382 (91101186): (RefSeq) uncharacterized protein [K06691]
- V865_002401 (91101205): (RefSeq) 26S protease regulatory subunit 7 [K03061]
- V865_000677 (91099481): (RefSeq) 26S protease regulatory subunit 4 [K03062]
- V865_005736 (91104537): (RefSeq) 26S protease regulatory subunit 8 [K03066]
- V865_006398 (91105199): (RefSeq) 26S protease regulatory subunit 10B [K03064]
- V865_007649 (91106450): (RefSeq) 26S protease regulatory subunit 6A-B [K03065]
- V865_008119 (91106920): (RefSeq) 26S protease regulatory subunit 6B [K03063]
- V865_002415 (91101219): (RefSeq) uncharacterized protein [K06698]
- V865_004950 (91103751): (RefSeq) uncharacterized protein [K06699]
- V865_008015 (91106816): (RefSeq) uncharacterized protein [K02730; EC 3.4.25.1]
- V865_007994 (91106795): (RefSeq) uncharacterized protein [K02726; EC 3.4.25.1]
- V865_004892 (91103693): (RefSeq) uncharacterized protein [K02728; EC 3.4.25.1]
- V865_002743 (91101547): (RefSeq) uncharacterized protein [K02731; EC 3.4.25.1]
- V865_006860 (91105661): (RefSeq) uncharacterized protein [K02729; EC 3.4.25.1]
- V865_007915 (91106716): (RefSeq) uncharacterized protein [K02725; EC 3.4.25.1]
- V865_004153 (91102955): (RefSeq) uncharacterized protein [K02727; EC 3.4.25.1]
- V865_008248 (91107049): (RefSeq) uncharacterized protein [K02738; EC 3.4.25.1]
- V865_007523 (91106324): (RefSeq) uncharacterized protein [K02739; EC 3.4.25.1]
- V865_001161 (91099965): (RefSeq) uncharacterized protein [K02735; EC 3.4.25.1]
- V865_007486 (91106287): (RefSeq) uncharacterized protein [K02734; EC 3.4.25.1]
- V865_004884 (91103685): (RefSeq) proteasome subunit beta type-5 [K02737; EC 3.4.25.1]
- V865_005026 (91103827): (RefSeq) uncharacterized protein [K02732; EC 3.4.25.1]
- V865_004115 (91102917): (RefSeq) uncharacterized protein [K02736; EC 3.4.25.1]
- V865_003135 (91101939): (RefSeq) uncharacterized protein [K11599]

This pathway is Proteasome - Kwoniella europaea.
KEGG pathway ker03050
Class: Genetic Information Processing > Folding, sorting and degradation
